Purine metabolism in Persicobacter sp. JZB09
Subsystem of KBase model GCF_001308105.1, a genome-scale metabolic model of Persicobacter sp. JZB09. It holds 55 reactions and 47 genes.
The model file names no subsystems; reactions are grouped by the subsystem or pathway that their identifiers have in BiGG, VMH, KEGG or MetaCyc, so a group may be only a fragment of its pathway.

reaction | equation | compartment | EC | gene rule | PMID
rxn00242_c0: guanosine-3',5'-bis(diphosphate) 3'-diphosphohydrolase | H2O + Guanosine 3',5'-bis(diphosphate) -> PPi + GDP | cytosol | 3.1.7.2 | AO081_RS06290 | -
rxn00097_c0: ATP:AMP phosphotransferase | ATP + AMP + H+ <-> 2 ADP | cytosol | 2.7.4.3 | AO081_RS03990 | -
rxn02938_c0: 1-(5-Phospho-D-ribosyl)-5-amino-4-imidazolecarboxylate carboxy-lyase | H+ + 5'-Phosphoribosyl-4-carboxy-5-aminoimidazole -> CO2 + AIR | cytosol | 4.1.1.21 | (AO081_RS02325 and AO081_RS02320) or AO081_RS02325 or AO081_RS02320 | -
rxn02937_c0: 2-(Formamido)-N1-(5-phosphoribosyl)acetamidine cyclo-ligase (ADP-forming) | ATP + 5'-Phosphoribosylformylglycinamidine <-> ADP + Phosphate + H+ + AIR | cytosol | 6.3.3.1 | AO081_RS01545 | -
rxn05234_c0: 2'-Deoxyguanosine 5'-triphosphate:oxydized-thioredoxin 2'-oxidoreductase | GTP + trdrd -> H2O + dGTP + trdox | cytosol | 1.17.4.2 | AO081_RS01725 | -
rxn01352_c0: dGTP triphosphohydrolase | H2O + dGTP <-> Deoxyguanosine + Triphosphate | cytosol | 3.1.5.1 | AO081_RS14560 | -
rxn01444_c0: ATP:deoxyguanosine 5'-phosphotransferase | ATP + Deoxyguanosine <-> ADP + H+ + dGMP | cytosol | 2.7.1.113 | AO081_RS10305 and AO081_RS10300 | -
rxn01445_c0: 2'-Deoxyguanosine 5'-monophosphate phosphohydrolase | H2O + dGMP -> Phosphate + Deoxyguanosine | cytosol | 3.1.3.5 | AO081_RS00010 and AO081_RS00015 | -
rxn01446_c0: Deoxyguanosine:orthophosphate ribosyltransferase | Phosphate + Deoxyguanosine <-> Guanine + deoxyribose-1-phosphate | cytosol | 2.4.2.1, 2.4.2.4 | AO081_RS14665 and AO081_RS12735 | -
rxn01548_c0: guanosine:phosphate alpha-D-ribosyltransferase | Phosphate + Guanosine <-> Guanine + Ribose 1-phosphate | cytosol | 2.4.2.1, 2.4.2.15 | AO081_RS14665 and AO081_RS12735 | -
rxn00915_c0: GMP:diphosphate 5-phospho-alpha-D-ribosyltransferase | PRPP + Guanine -> PPi + H+ + GMP | cytosol | 2.4.2.22, 2.4.2.7, 2.4.2.8 | AO081_RS03995 | -
rxn00913_c0: Guanosine 5'-monophosphate phosphohydrolase | H2O + GMP -> Phosphate + Guanosine | cytosol | 3.1.3.5 | AO081_RS00010 and AO081_RS00015 | -
rxn00239_c0: ATP:GMP phosphotransferase | ATP + H+ + GMP <-> ADP + GDP | cytosol | 2.7.4.8 | AO081_RS04330 | -
rxn01358_c0: inosine:phosphate alpha-D-ribosyltransferase | Phosphate + Inosine <-> HYXN + Ribose 1-phosphate | cytosol | 2.4.2.1, 2.4.2.15 | AO081_RS14665 and AO081_RS12735 | -
rxn00836_c0: IMP:diphosphate phospho-D-ribosyltransferase | PRPP + HYXN -> PPi + H+ + IMP | cytosol | 2.4.2.8 | AO081_RS03995 | -
rxn00838_c0: IMP:L-aspartate ligase (GDP-forming) | GTP + L-Aspartate + IMP -> Phosphate + GDP + 2 H+ + Adenylosuccinate | cytosol | 6.3.4.4 | AO081_RS06275 | -
rxn00800_c0: N6-(1,2-dicarboxyethyl)AMP AMP-lyase (fumarate-forming) | Adenylosuccinate <-> AMP + Fumarate | cytosol | 4.3.2.2 | AO081_RS06210 | -
rxn03136_c0: 1-(5'-Phosphoribosyl)-5-amino-4-(N-succinocarboxamide)-imidazole AMP-lyase | SAICAR <-> H+ + Fumarate + AICAR | cytosol | 4.3.2.2 | AO081_RS06210 | -
rxn03137_c0: 10-Formyltetrahydrofolate:5'-phosphoribosyl-5-amino-4-imidazolecarboxamide formyltransferase | 10-Formyltetrahydrofolate + AICAR <-> Tetrahydrofolate + FAICAR | cytosol | 2.1.2.3 | AO081_RS14765 | -
rxn03004_c0: 10-Formyltetrahydrofolate:5'-phosphoribosylglycinamide formyltransferase | 10-Formyltetrahydrofolate + GAR <-> H+ + Tetrahydrofolate + N-Formyl-GAR | cytosol | 2.1.2.2 | AO081_RS14770 | -
rxn03084_c0: 5'-Phosphoribosylformylglycinamide:L-glutamine amido-ligase (ADP-forming) | H2O + ATP + L-Glutamine + N-Formyl-GAR -> ADP + Phosphate + L-Glutamate + H+ + 5'-Phosphoribosylformylglycinamidine | cytosol | 6.3.5.3 | AO081_RS10710 | -
rxn00832_c0: IMP 1,2-hydrolase (decyclizing) | H2O + IMP <-> FAICAR | cytosol | 2.1.2.3, 3.5.4.10 | AO081_RS14765 | -
rxn00831_c0: Inosine 5'-monophosphate phosphohydrolase | H2O + IMP -> Phosphate + Inosine | cytosol | 3.1.3.5, 3.1.3.99 | AO081_RS00010 and AO081_RS00015 | -
rxn00834_c0: IMP:NAD+ oxidoreductase | H2O + NAD + IMP <-> NADH + H+ + XMP | cytosol | 1.1.1.205 | AO081_RS00550 | -
rxn00917_c0: Xanthosine-5'-phosphate:L-glutamine amido-ligase (AMP-forming) | H2O + ATP + L-Glutamine + XMP -> PPi + AMP + L-Glutamate + 3 H+ + GMP | cytosol | 6.3.5.2 | AO081_RS15995 | -
rxn01961_c0: Xanthosine 5'-phosphate phosphohydrolase | H2O + XMP -> Phosphate + Xanthosine | cytosol | 3.1.3.5 | AO081_RS00010 and AO081_RS00015 | -
rxn01649_c0: Xanthosine:orthophosphate ribosyltransferase | Phosphate + Xanthosine <-> XAN + Ribose 1-phosphate | cytosol | 2.4.2.-, 2.4.2.1 | AO081_RS14665 and AO081_RS12735 | -
rxn01544_c0: XMP:pyrophosphate phosphoribosyltransferase | PRPP + XAN -> PPi + H+ + XMP | cytosol | 2.4.2.22, 2.4.2.8 | AO081_RS03995 | -
rxn01138_c0: Adenosine:phosphate alpha-D-ribosyltransferase | Phosphate + Adenosine <-> Adenine + Ribose 1-phosphate | cytosol | 2.4.2.1 | AO081_RS14665 and AO081_RS12735 | -
rxn00926_c0: Adenine aminohydrolase | H2O + H+ + Adenine -> NH3 + HYXN | cytosol | 3.5.4.2 | AO081_RS03355 | -
rxn01985_c0: Deoxyinosine:orthophosphate ribosyltransferase | Phosphate + Deoxyinosine <-> HYXN + deoxyribose-1-phosphate | cytosol | 2.4.2.1, 2.4.2.4 | AO081_RS14665 and AO081_RS12735 | -
rxn01859_c0: Deoxyadenosine:orthophosphate ribosyltransferase | Phosphate + Deoxyadenosine <-> Adenine + deoxyribose-1-phosphate | cytosol | 2.4.2.1 | AO081_RS14665 and AO081_RS12735 | -
rxn00139_c0: AMP:diphosphate phospho-D-ribosyltransferase | PRPP + Adenine -> PPi + AMP + H+ | cytosol | 2.4.2.7, 2.4.2.8 | AO081_RS02285 | -
rxn01509_c0: ATP:(d)GMP phosphotransferase | ATP + H+ + dGMP <-> ADP + dGDP | cytosol | 2.7.4.12, 2.7.4.8 | AO081_RS04330 | -
rxn01353_c0: ATP:dGDP phosphotransferase | ATP + dGDP <-> ADP + dGTP | cytosol | 2.7.4.6 | AO081_RS03040 | -
rxn04457_c0: rxn04457 | 5-Hydroxy-2-oxo-4-ureido-2,5-dihydro-1H-imidazole-5-carboxylate -> CO2 + (R)-Allantoin | cytosol | - | - | -
rxn00790_c0: 5-phosphoribosylamine:diphosphate phospho-alpha-D-ribosyltransferase (glutamate-amidating) | H2O + L-Glutamine + PRPP -> PPi + L-Glutamate + H+ + 5-Phosphoribosylamine | cytosol | 2.4.2.14 | AO081_RS12710 | -
rxn02895_c0: 5-Phospho-D-ribosylamine:glycine ligase (ADP-forming) | ATP + Glycine + 5-Phosphoribosylamine -> ADP + Phosphate + H+ + GAR | cytosol | 6.3.4.13 | AO081_RS04975 | -
rxn00237_c0: ATP:GDP phosphotransferase | ATP + GDP <-> ADP + GTP | cytosol | 2.7.4.6 | AO081_RS03040 | -
rxn00132_c0: Adenosine 5'-monophosphate phosphohydrolase | H2O + AMP -> Phosphate + Adenosine | cytosol | 3.1.3.5 | AO081_RS00010 and AO081_RS00015 | -
rxn03147_c0: 1-(5-Phosphoribosyl)-5-amino-4-carboxyimidazole:L-aspartate ligase (ADP-forming) | ATP + L-Aspartate + 5'-Phosphoribosyl-4-carboxy-5-aminoimidazole -> ADP + Phosphate + H+ + SAICAR | cytosol | 6.3.2.6 | AO081_RS14800 | -
rxn00515_c0: ATP:IDP phosphotransferase | ATP + IDP <-> ADP + ITP | cytosol | 2.7.4.6 | AO081_RS03040 | -
rxn00775_c0: ADPribose ribophosphohydrolase | H2O + ADPribose -> AMP + 2 H+ + ribose-5-phosphate | cytosol | 3.6.1.-, 3.6.1.13, 3.6.1.21 | AO081_RS14715 | -
rxn05231_c0: 2'-Deoxyadenosine 5'-diphosphate:oxidized-thioredoxin 2'-oxidoreductase | ADP + trdrd -> H2O + dADP + trdox | cytosol | 1.17.4.1 | (AO081_RS18780 and AO081_RS06740) or (AO081_RS18775 and AO081_RS06735) | -
rxn01127_c0: ATP:dAMP phosphotransferase | ATP + H+ + dAMP <-> ADP + dADP | cytosol | 2.7.4.11, 2.7.4.3 | AO081_RS03990 | -
rxn00839_c0: ATP:dADP phosphotransferase | ATP + dADP <-> ADP + dATP | cytosol | 2.7.4.6 | AO081_RS03040 | -
rxn00379_c0: ATP:sulfate adenylyltransferase | ATP + Sulfate <-> PPi + APS | cytosol | 2.7.7.4 | AO081_RS00350 or AO081_RS00345 | -
rxn00361_c0: ATP:adenylylsulfate 3'-phosphotransferase | ATP + APS <-> ADP + 3-phosphoadenylylsulfate + H+ | cytosol | 2.7.1.25 | AO081_RS00355 | -
rxn00303_c0: ATP:GTP 3'-diphosphotransferase | ATP + GTP <-> AMP + 2 H+ + Guanosine 5'-triphosphate,3'-diphosphate | cytosol | 2.7.6.5 | AO081_RS06290 | -
rxn00065_c0: ATP diphosphate-lyase (cyclizing; 3',5'-cyclic-AMP-forming) | ATP -> PPi + H+ + cAMP | cytosol | 4.6.1.1 | (AO081_RS25695 and AO081_RS23815 and AO081_RS27665 and AO081_RS27830 and AO081_RS22275 and AO081_RS21285 and AO081_RS23280 and AO081_RS30190) or (AO081_RS25695 and AO081_RS23815 and AO081_RS27665 and AO081_RS27830 and AO081_RS22275 and AO081_RS21285 and AO081_RS23280 and AO081_RS30190) | -
rxn00101_c0: Urea amidohydrolase | H2O + 2 H+ + Urea -> CO2 + 2 NH3 | cytosol | 3.5.1.5 | (AO081_RS28910 and AO081_RS28905) or AO081_RS28920 | -
rxn05233_c0: 2'-Deoxyguanosine 5'-diphosphate:oxidized-thioredoxin 2'-oxidoreductase | GDP + trdrd -> H2O + dGDP + trdox | cytosol | 1.17.4.1 | (AO081_RS18780 and AO081_RS06740) or (AO081_RS18775 and AO081_RS06735) | -
rxn05232_c0: 2'-Deoxyadenosine 5'-triphosphate:oxydized-thioredoxin 2'-oxidoreductase | ATP + trdrd -> H2O + dATP + trdox | cytosol | 1.17.4.2 | AO081_RS01725 | -
rxn01508_c0: ATP:deoxyadenosine 5'-phosphotransferase | ATP + Deoxyadenosine <-> ADP + H+ + dAMP | cytosol | 2.7.1.76 | AO081_RS10305 and AO081_RS10300 | -
rxn01507_c0: 2'-Deoxyadenosine 5'-monophosphate phosphohydrolase | H2O + dAMP -> Phosphate + Deoxyadenosine | cytosol | 3.1.3.5 | AO081_RS00010 and AO081_RS00015 | -